# Polyketide sugar unit biosynthesis - Rickettsiales endosymbiont of Stachyamoeba lipophora
KEGG pathway ren00523
Organism: Rickettsiales endosymbiont of Stachyamoeba lipophora (Prokaryotes > Bacteria > Alphaproteobacteria > unclassified Rickettsiales)
Projected from a reference pathway through KEGG orthologs, so not all of it need apply to this organism.
Class: Metabolism > Metabolism of terpenoids and polyketides

dTDP-L-Rha biosynthesis, Glc-1P => dTDP-L-Rha (module M00793, complete in this genome)
Step 1: D-Glucose 1-phosphate => dTDP-glucose. dTTP + D-Glucose 1-phosphate <=> Diphosphate + dTDP-glucose (R02328, EC 2.7.7.24). Catalysed by glucose-1-phosphate thymidylyltransferase: rfbA (EF513_03910).
Step 2: dTDP-glucose => dTDP-4-oxo-6-deoxy-D-glucose. dTDP-glucose <=> dTDP-4-oxo-6-deoxy-D-glucose + H2O (R06513, EC 4.2.1.46). Catalysed by dTDP-glucose 4,6-dehydratase: rfbB (EF513_01950).
Step 3: dTDP-4-oxo-6-deoxy-D-glucose <=> dTDP-4-dehydro-beta-L-rhamnose (R06514, EC 5.1.3.13). Catalysed by dTDP-4-dehydrorhamnose 3,5-epimerase: rfbC (EF513_03915).
Step 4: dTDP-4-dehydro-beta-L-rhamnose => dTDP-L-rhamnose. dTDP-L-rhamnose + NADP+ <=> dTDP-4-dehydro-beta-L-rhamnose + NADPH + H+ (R02777, EC 1.1.1.133). Catalysed by dTDP-4-dehydrorhamnose reductase: rfbD (EF513_04740).

Modules complete in this genome
* dTDP-L-Rha biosynthesis, Glc-1P => dTDP-L-Rha (M00793)
